Alanine and Aspartate Metabolism in Aquimarina muelleri DSM 19832
Subsystem of EMBL GEMs Aquimarina muelleri DSM 19832, a genome-scale metabolic model of Aquimarina muelleri DSM 19832. It holds 7 reactions and 10 genes.
The model file names no subsystems; reactions are grouped by the subsystem or pathway that their identifiers have in BiGG, VMH, KEGG or MetaCyc, so a group may be only a fragment of its pathway.

reaction | equation | compartment | EC | gene rule | PMID
Alanine racemase | L-Alanine <=> D-Alanine | cytosol | 5.1.1.1 | WP_027411845.1 | -
D-Amino acid dehydrogenase | D-Alanine + Flavin adenine dinucleotide oxidized + H2O => Flavin adenine dinucleotide reduced + Ammonium + Pyruvate | cytosol | 1.4.99.1 | WP_027412253.1 | -
L-alanine transaminase | 2-Oxoglutarate + L-Alanine <=> L-Glutamate + Pyruvate | cytosol | 2.6.1.2 | WP_027412076.1 | -
Aspartate transaminase | 2-Oxoglutarate + L-Aspartate <=> L-Glutamate + Oxaloacetate | cytosol | 2.6.1.1 | WP_027411602.1 or WP_027412076.1 or WP_027413555.1 or WP_051316574.1 | -
L-asparaginase | L-Asparagine + H2O => L-Aspartate + Ammonium | periplasm | 3.5.1.38 | WP_027411410.1 | -
L-asparaginase | L-Asparagine + H2O => L-Aspartate + Ammonium | cytosol | 3.5.1.38 | WP_027411410.1 or WP_027411612.1 | -
Asparagine synthase (glutamine-hydrolysing) | L-Aspartate + ATP + L-Glutamine + H2O => AMP + L-Asparagine + L-Glutamate + H+ + Diphosphate | cytosol | 6.3.5.4 | WP_027411825.1 or WP_027413600.1 | -

Genes: WP_027411845.1, WP_027412076.1, WP_027411410.1, WP_027411612.1, WP_027411825.1, WP_027413600.1, WP_027411602.1, WP_027413555.1, WP_051316574.1, WP_027412253.1